KBase model GCF_000970265.1: Histidine metabolism
Organism: Methanosarcina lacustris Z-7289
10 reactions and 9 genes.
The model file names no subsystems; reactions are grouped by the subsystem or pathway that their identifiers have in BiGG, VMH, KEGG or MetaCyc, so a group may be only a fragment of its pathway.

1. 5-Amino-2-oxopentanoate:2-oxoglutarate aminotransferase (rxn02320_c0), EC 2.6.1.9
   2-Oxoglutarate + L-histidinol-phosphate ⇌ L-Glutamate + imidazole acetol-phosphate  (cytosol)
   Genes: hisC [MSLAZ_RS17030]

2. 1-(5-phospho-D-ribosyl)-ATP:diphosphate phospho-alpha-D-ribosyl-transferase (rxn00789_c0), EC 2.4.2.17
   ATP + PRPP → PPi + H+ + Phosphoribosyl-ATP  (cytosol)
   Genes: hisG [MSLAZ_RS00635]

3. Phosphoribosyl-ATP pyrophosphohydrolase (rxn02834_c0), EC 3.6.1.31
   H2O + Phosphoribosyl-ATP → PPi + 2 H+ + Phosphoribosyl-AMP  (cytosol)
   Genes: hisE [MSLAZ_RS05170] and hisI [MSLAZ_RS13780]

4. 1-(5-phospho-D-ribosyl)-AMP 1,6-hydrolase (rxn02835_c0), EC 3.5.4.19
   H2O + Phosphoribosyl-AMP ⇌ phosphoribosylformiminoaicar-phosphate  (cytosol)
   Genes: hisE [MSLAZ_RS05170] and hisI [MSLAZ_RS13780]

5. N-(5'-Phospho-D-ribosylformimino)-5-amino-1- (5''-phospho-D-ribosyl)-4-imidazolecarboxamide ketol-isomerase (rxn03175_c0), EC 5.3.1.16
   H+ + phosphoribosylformiminoaicar-phosphate ⇌ phosphoribulosylformimino-AICAR-phosphate  (cytosol)
   Genes: hisA [MSLAZ_RS00630]

6. Imidazole-glycerol-3-phosphate synthase (rxn03135_c0), EC 2.4.2.-, 4.1.3.-, 4.3.2.10
   L-Glutamine + phosphoribulosylformimino-AICAR-phosphate → L-Glutamate + 2 H+ + D-erythro-imidazol-glycerol-phosphate + AICAR  (cytosol)
   Genes: hisH [MSLAZ_RS03540] and hisF [MSLAZ_RS01625]

7. D-erythro-1-(Imidazol-4-yl)glycerol 3-phosphate hydro-lyase (rxn02473_c0), EC 4.2.1.19
   D-erythro-imidazol-glycerol-phosphate → H2O + imidazole acetol-phosphate  (cytosol)
   Genes: hisB [MSLAZ_RS00625]

8. L-Histidinol-phosphate phosphohydrolase (rxn02160_c0), EC 3.1.3.15
   H2O + L-histidinol-phosphate → Phosphate + L-Histidinol  (cytosol)

9. L-Histidinol:NAD+ oxidoreductase (rxn02159_c0), EC 1.1.1.23
   NAD + L-Histidinol ⇌ NADH + H+ + L-Histidinal  (cytosol)
   Genes: hisD [MSLAZ_RS12795]

10. L-Histidinal:NAD+ oxidoreductase (rxn00863_c0), EC 1.1.1.23
   H2O + NAD + L-Histidinal → NADH + 2 H+ + L-Histidine  (cytosol)
   Genes: hisD [MSLAZ_RS12795]

Genes: hisC, hisG, hisD, hisE, hisI, hisA, hisH, hisF, hisB